PlantSEED subsystem: Tyrosine and phenylalanine metabolism

Organism: Theobroma cacao. PlantSEED functional roles with their genes and reactions; genes were assigned by protein similarity to curated Arabidopsis enzymes.

Aspartate aminotransferase (EC 2.6.1.1)
  genes: Thecc1EG037858t1, Thecc1EG037153t1, Thecc1EG001741t1, Thecc1EG019751t2, Thecc1EG037152t1, Thecc1EG036935t1, Thecc1EG001170t1
  2-Oxoglutarate + L-Tyrosine <=> L-Glutamate + p-hydroxyphenylpyruvate
  2-Oxoglutarate + L-Phenylalanine <=> L-Glutamate + Phenylpyruvate
  2-Oxoglutarate + L-Aspartate <=> L-Glutamate + Oxaloacetate
Histidinol-phosphate aminotransferase (EC 2.6.1.9)
  genes: Thecc1EG036337t1
  2-Oxoglutarate + L-histidinol-phosphate <=> L-Glutamate + imidazole acetol-phosphate
  2-Oxoglutarate + L-Tyrosine <=> L-Glutamate + p-hydroxyphenylpyruvate
Glutamate--prephenate aminotransferase (EC 2.6.1.79)
  genes: Thecc1EG001170t1
  2-Oxoglutarate + Pretyrosine <=> L-Glutamate + Prephenate
Prephenate dehydratase (EC 4.2.1.51)
  genes: Thecc1EG041506t1, Thecc1EG030242t1, Thecc1EG011909t1, Thecc1EG041107t3
  H+ + Prephenate => H2O + CO2 + Phenylpyruvate
Tyrosine aminotransferase (EC 2.6.1.5)
  genes: Thecc1EG008178t1, Thecc1EG008172t1, Thecc1EG008169t1, Thecc1EG031621t1
  2-Oxoglutarate + L-Tyrosine <=> L-Glutamate + p-hydroxyphenylpyruvate
Arogenate dehydratase (EC 4.2.1.91)
  genes: Thecc1EG041506t1, Thecc1EG030242t1, Thecc1EG011909t1, Thecc1EG041107t3
  H+ + Pretyrosine => H2O + CO2 + L-Phenylalanine
Arogenate dehydrogenase (EC 1.3.1.78)
  genes: Thecc1EG027290t1, Thecc1EG040641t1, Thecc1EG038188t1, Thecc1EG038186t1
  NADP + Pretyrosine => NADPH + CO2 + L-Tyrosine
Chorismate mutase III (EC 5.4.99.5)
  genes: Thecc1EG036909t1, Thecc1EG018676t1, Thecc1EG011609t1
  Chorismate => Prephenate

Class: Amino acids

MetaCyc pathways covered: L-tyrosine biosynthesis II; L-phenylalanine biosynthesis II; L-tyrosine biosynthesis I